Organism: Zoysia japonica ssp. nagirizaki
Source: MapMan bin assignment (PLAZA 5.0)

Genes assigned to this bin (1):
- Zjn_sc00058.1.g01370.1.sm.mkhc

MapMan bin: Phytohormone action > abscisic acid > biosynthesis > zeaxanthin epoxidase (ABA1)
Identifier: 11.1.1.1
Parent bin: Phytohormone action > abscisic acid > biosynthesis
